MapMan bin: Secondary metabolism > terpenoids > carotenoid biosynthesis > xanthophylls
Species: Oryza sativa Kitaake
Database: MapMan bin assignment (PLAZA 5.0)
Identifier: 9.1.6.2
Parent bin: Secondary metabolism > terpenoids > carotenoid biosynthesis
Child terms with annotated genes: Secondary metabolism > terpenoids > carotenoid biosynthesis > xanthophylls > carotenoid hydroxylase activities (6); Secondary metabolism > terpenoids > carotenoid biosynthesis > xanthophylls > violaxanthin de-epoxidase (VDE) (1); Secondary metabolism > terpenoids > carotenoid biosynthesis > xanthophylls > zeaxanthin epoxidase (ZEP) (1); Secondary metabolism > terpenoids > carotenoid biosynthesis > xanthophylls > neoxanthin synthase (ABA4) (1); Secondary metabolism > terpenoids > carotenoid biosynthesis > xanthophylls > neoxanthin biosynthesis cofactor (NXD1) (1)

Secondary metabolism > terpenoids > carotenoid biosynthesis > xanthophylls > carotenoid hydroxylase activities (6):
- OsKitaake10g180700
- OsKitaake02g057400
- OsKitaake10g171600
- OsKitaake04g234901
- OsKitaake03g021400
- OsKitaake02g384500

Secondary metabolism > terpenoids > carotenoid biosynthesis > xanthophylls > violaxanthin de-epoxidase (VDE) (1):
- OsKitaake04g101000

Secondary metabolism > terpenoids > carotenoid biosynthesis > xanthophylls > zeaxanthin epoxidase (ZEP) (1):
- OsKitaake04g147500

Secondary metabolism > terpenoids > carotenoid biosynthesis > xanthophylls > neoxanthin synthase (ABA4) (1):
- OsKitaake01g019900

Secondary metabolism > terpenoids > carotenoid biosynthesis > xanthophylls > neoxanthin biosynthesis cofactor (NXD1) (1):
OsKitaake10g147900
